Lysosome - Paracrocinitomix mangrovi
KEGG pathway crm04142
Organism: Paracrocinitomix mangrovi (Prokaryotes > Bacteria > Bacteroidota > Paracrocinitomix)
Projected from a reference pathway through KEGG orthologs, so not all of it need apply to this organism.
Class: Cellular Processes > Transport and catabolism

Genes
- K6119_08755: formylglycine-generating enzyme family protein [K13444; EC 1.8.3.7]
- K6119_12760: hypothetical protein [K12373; EC 3.2.1.52]
- K6119_02775: N(4)-(beta-N-acetylglucosaminyl)-L-asparaginase [K01444; EC 3.5.1.26]
